AMP biosynthesis via de novo pathway in Psilocybe cf. subviscida

Class: Purine metabolism. Proteins placed by automatic annotation (unreviewed entries).

Sub-pathway: AMP from IMP
Step 1 of 2: adenylosuccinate synthase (EC 6.3.4.4). Genes: D9619_012990 (A0A8H5F4Q5)
  IMP + L-aspartate + GTP = N(6)-(1,2-dicarboxyethyl)-AMP + GDP + phosphate + 2 H(+) [RHEA:15753]
Step 2 of 2: adenylosuccinate lyase (EC 4.3.2.2). Genes: D9619_009163 (A0A8H5FAN8)
  N(6)-(1,2-dicarboxyethyl)-AMP = fumarate + AMP [RHEA:16853]
  (2S)-2-[5-amino-1-(5-phospho-beta-D-ribosyl)imidazole-4-carboxamido]succinate = 5-amino-1-(5-phospho-beta-D-ribosyl)imidazole-4-carboxamide + fumarate [RHEA:23920]
